Pathway: Autophagy - animal - Taeniopygia guttata (zebra finch)
KEGG pathway tgu04140
Organism: Taeniopygia guttata (zebra finch) (Eukaryotes > Animals > Birds > Passeriformes)
Genes are placed on KEGG's reference pathway by orthology. The organism may not use every step.
Class: Cellular Processes > Transport and catabolism

[Interactions and regulation (reference wiring, genes placed by orthology)]
  The complex of IGF1R + INS activates IRS1/IRS2/IRS4.
  The complex of IGF1R + INS indirectly activates HRAS group (HRAS, KRAS, NRAS, MRAS, RRAS2).
  IRS1/IRS2/IRS4 activates PIK3CB group (PIK3CB, PIK3CD, PIK3CA, PIK3R3, PIK3R1, PIK3R2).
  PIK3CB group activates Phosphatidylinositol-3,4,5-trisphosphate by phosphorylation.
  Phosphatidylinositol-3,4,5-trisphosphate activates PDPK1.
  PDPK1 activates AKT3/AKT1 by phosphorylation.
  AKT3/AKT1 inhibits the complex of TSC2 + TSC1 by phosphorylation.
  The complex of TSC2 + TSC1 inhibits RHEB.
  RHEB activates the complex of RPTOR + DEPTOR/100231559 [DEPTOR] + MTOR + MLST8.
  The complex of RPTOR + DEPTOR/100231559 [DEPTOR] + MTOR + MLST8 activates IGBP1 and RPS6KB1/RPS6KB2.
  The complex of RPTOR + DEPTOR/100231559 [DEPTOR] + MTOR + MLST8 inhibits ULK1/ULK2 and ATG13 by phosphorylation.
  RPS6KB1/RPS6KB2 indirectly inhibits IRS1/IRS2/IRS4.
  IGBP1 activates PPP2CB/PPP2CA.
  PPP2CB/PPP2CA inhibits ULK1/ULK2 by dephosphorylation.
  ULK1/ULK2 activates ATG2B, RB1CC1, ATG13, BECN1, AMBRA1 and SMCR8 by phosphorylation.
  ULK1/ULK2 activates ATG14.
  ULK1/ULK2 binds ATG101.
  ATG13 activates ATG9A/ATG9B, ATG14 and VMP1.
  ATG13 binds RB1CC1 and ATG101.
  RB1CC1 activates ATG16L1.
  VMP1 activates BECN1.
  BECN1 activates NRBF2 and PIK3C3.
  NRBF2 activates PIK3C3.
  PIK3C3 activates 1-Phosphatidyl-D-myo-inositol by phosphorylation.
  ATG14 activates NRBF2.
  ATG14 binds BECN1.
  ATG2B binds WIPI2/WIPI1/WDR45B.
  WIPI2/WIPI1/WDR45B activates ATG16L1.
  AMBRA1 activates BECN1 by phosphorylation.
  AMBRA1 activates TRAF6.
  TRAF6 activates ULK1/ULK2 by ubiquitination.
  HRAS group indirectly activates PDPK1.
  HRAS group activates RAF1.
  RAF1 activates MAP2K1/MAP2K2 by phosphorylation.
  MAP2K1/MAP2K2 activates MAPK1 by phosphorylation.
  MAPK1 activates the complex of TSC2 + TSC1 by phosphorylation.
  PTEN inhibits Phosphatidylinositol-3,4,5-trisphosphate by dephosphorylation.
  DEPTOR/100231559 [DEPTOR] inhibits MTOR.
  The complex of TBK1 + TANK activates SMCR8 by phosphorylation.
  The complex of C9orf72 + WDR41 + SMCR8 activates RAB8A/RAB39B/RAB42.
  RAB8A/RAB39B/RAB42 binds GDP.
  RAB8A/RAB39B/RAB42 binds GTP.
  RAB8A/RAB39B/RAB42 activates SQSTM1.
  RAB1A activates C9orf72.
  C9orf72 binds ULK1/ULK2, ATG13 and RB1CC1.
  HIF1A indirectly activates DDIT4 and BNIP3/105759242 [BNIP3].
  BNIP3/105759242 [BNIP3] inhibits RHEB and the complex of BCL2 + BCL2L1.
  The complex of BCL2 + BCL2L1 inhibits BECN1.
  DDIT4 activates the complex of TSC2 + TSC1.
  PRKCD activates MAPK8/MAPK10/MAPK9.
  MAPK8/MAPK10/MAPK9 inhibits the complex of BCL2 + BCL2L1 by phosphorylation.
  The complex of 100221727 [RRAGA_B] + RRAGD/RRAGC activates the complex of RPTOR + DEPTOR/100231559 [DEPTOR] + MTOR + MLST8.
  MLST8 binds MTOR.
  STK11 activates PRKAA1/PRKAA2/116806958 [PRKAA] by phosphorylation.
  PRKAA1/PRKAA2/116806958 [PRKAA] activates the complex of TSC2 + TSC1 by phosphorylation.
  PRKAA1/PRKAA2/116806958 [PRKAA] inhibits RPTOR by phosphorylation.
  RPTOR binds MTOR.
  CAMKK2 activates PRKAA1/PRKAA2/116806958 [PRKAA] by phosphorylation.
  MAP3K7 activates PRKAA1/PRKAA2/116806958 [PRKAA] by phosphorylation.
  PRKACB inhibits PRKAA1/PRKAA2/116806958 [PRKAA], ULK1/ULK2, ATG13 and GABARAPL2 group (GABARAPL2, GABARAPL1, MAP1LC3B, MAP1LC3A, MAP1LC3C, 116806597 [MAP1LC]) by phosphorylation.
  ITPR1 inhibits BECN1.
  TP53INP2 activates VMP1 and GABARAPL2 group.
  STX17 activates ATG14.
  SUPT20H activates ATG9A/ATG9B.
  SH3GLB1 activates UVRAG and ATG9A/ATG9B.
  UVRAG indirectly inhibits ATG14.
  UVRAG activates RUBCN and BECN1.
  RUBCN indirectly inhibits PIK3C3.
  ERN2/ERN1 indirectly activates MAPK8/MAPK10/MAPK9.
  EIF2AK3 phosphorylates EIF2S1.
  EIF2AK4 phosphorylates EIF2S1.
  DAPK2 group (DAPK2, DAPK1, DAPK3, 115498461 [DAPK]) activates BECN1 by phosphorylation.
  HMGB1 activates BECN1.
  PIK3R4 activates PIK3C3.
  MTMR3/MTMR4 inhibits 1-Phosphatidyl-1D-myo-inositol 3-phosphate by dephosphorylation.
  1-Phosphatidyl-1D-myo-inositol 3-phosphate activates WIPI2/WIPI1/WDR45B and ZFYVE1.
  MTMR14 inhibits 1-Phosphatidyl-1D-myo-inositol 3-phosphate by dephosphorylation.
  ATG7 activates ATG12 and GABARAPL2 group.
  ATG12 binds ATG5.
  ATG10 activates ATG12.
  ATG16L1 binds the complex of ATG5 + ATG12.
  RAB33B activates ATG16L1.
  The complex of ATG12 + ATG5 + ATG16L1 activates ATG3.
  The complex of ATG12 + ATG5 + ATG16L1 indirectly activates GABARAPL2 group.
  ATG3 activates GABARAPL2 group.
  PRKCQ indirectly activates GABARAPL2 group.
  ATG4A group (ATG4A, ATG4B, ATG4C, ATG4D) activates GABARAPL2 group.
  CFLAR inhibits ATG3.
  Phosphatidylethanolamine binds GABARAPL2 group.
  GABARAPL2 group binds SQSTM1 group (SQSTM1, NBR1, OPTN, TAX1BP1, WDFY3).
  SQSTM1 group binds UBA52 group (UBA52, RPS27A, UBB, UBC).
  STX17 binds SNAP29.
  SNAP29 binds VAMP8.
  YKT6 binds SNAP29.
  SNAP29 binds STX7.
  GABARAPL2 group binds EPG5, PLEKHM1, VPS11 group (VPS11, VPS16, VPS18, VPS33A, VPS39, VPS41), BIRC6 and GORASP2/GORASP1.
  EPG5 binds RAB7A/RAB7B.
  GORASP2/GORASP1 binds LAMP2/LAMP1.
  VPS11 group binds RAB7A/RAB7B.
  PLEKHM1 binds RAB7A/RAB7B.

[Genes]
  PIK3C3 (100221298): phosphatidylinositol 3-kinase catalytic subunit type 3 [K00914; EC 2.7.1.137]
  PIK3CB (100219602): phosphatidylinositol 4,5-bisphosphate 3-kinase catalytic subunit beta isoform [K00922; EC 2.7.1.153]
  PIK3CD (100224188): phosphatidylinositol 4,5-bisphosphate 3-kinase catalytic subunit delta isoform isoform X1 [K00922; EC 2.7.1.153]
  PIK3CA (100229768): phosphatidylinositol 4,5-bisphosphate 3-kinase catalytic subunit alpha isoform [K00922; EC 2.7.1.153]
  PTEN (100224148): phosphatidylinositol 3,4,5-trisphosphate 3-phosphatase and dual-specificity protein phosphatase PTEN isoform X1 [K01110; EC 3.1.3.16, 3.1.3.48, 3.1.3.67]
  CTSB (100190482): cathepsin B precursor [K01363; EC 3.4.22.1]
  100226165: cathepsin L1-like isoform X1 [K01365; EC 3.4.22.15]
  CTSL (100232421): cathepsin L1 [K01365; EC 3.4.22.15]
  CTSD (100232592): cathepsin D [K01379; EC 3.4.23.5]
  BCL2 (100224888): apoptosis regulator Bcl-2 isoform X2 [K02161]
  PIK3R3 (100221185): phosphatidylinositol 3-kinase regulatory subunit gamma isoform X1 [K02649]
  PIK3R1 (100223949): phosphatidylinositol 3-kinase regulatory subunit alpha isoform X1 [K02649]
  PIK3R2 (100226234): phosphatidylinositol 3-kinase regulatory subunit beta [K02649]
  HRAS (100190361): GTPase HRas [K02833]
  UBA52 (115490814): ubiquitin-60S ribosomal protein L40 [K02927]
  RPS27A (100218065): ubiquitin-40S ribosomal protein S27a [K02977]
  TRAF6 (100229606): TNF receptor-associated factor 6 [K03175; EC 2.3.2.27]
  EIF2S1 (100190668): eukaryotic translation initiation factor 2 subunit 1 [K03237]
  PRKACB (100226105): cAMP-dependent protein kinase catalytic subunit beta isoform X6 [K04345; EC 2.7.11.11]
  RAF1 (100218264): RAF proto-oncogene serine/threonine-protein kinase isoform X2 [K04366; EC 2.7.11.1]
  MAP2K1 (105760975): dual specificity mitogen-activated protein kinase kinase 1 [K04368; EC 2.7.12.2]
  MAP2K2 (100225195): dual specificity mitogen-activated protein kinase kinase 2 isoform X1 [K04369; EC 2.7.12.2]
  MAPK1 (100220802): mitogen-activated protein kinase 1 [K04371; EC 2.7.11.24]
  PPP2CB (100190531): serine/threonine-protein phosphatase 2A catalytic subunit beta isoform [K04382; EC 3.1.3.16]
  PPP2CA (100228749): serine/threonine-protein phosphatase 2A catalytic subunit alpha isoform [K04382; EC 3.1.3.16]
  MAP3K7 (100221443): mitogen-activated protein kinase kinase kinase 7 isoform X5 [K04427; EC 2.7.11.25]
  MAPK8 (100220867): mitogen-activated protein kinase 8 isoform X1 [K04440; EC 2.7.11.24]
  MAPK10 (100223519): mitogen-activated protein kinase 10 isoform X1 [K04440; EC 2.7.11.24]
  MAPK9 (100225285): mitogen-activated protein kinase 9 isoform X1 [K04440; EC 2.7.11.24]
  AKT3 (100217811): RAC-gamma serine/threonine-protein kinase isoform X1 [K04456; EC 2.7.11.1]
  AKT1 (100232504): RAC-alpha serine/threonine-protein kinase [K04456; EC 2.7.11.1]
  INS (100231606): insulin [K04526]
  BCL2L1 (100224900): bcl-2-like protein 1 [K04570]
  RPS6KB1 (100226155): ribosomal protein S6 kinase beta [K04688; EC 2.7.11.1]
  RPS6KB2 (115495414): ribosomal protein S6 kinase beta [K04688; EC 2.7.11.1]
  CFLAR (100230013): CASP8 and FADD-like apoptosis regulator [K04724]
  ITPR1 (100229045): inositol 1,4,5-trisphosphate receptor type 1 isoform X1 [K04958]
  IGF1R (100227374): insulin-like growth factor 1 receptor isoform X1 [K05087; EC 2.7.10.1]
  TBK1 (100225715): serine/threonine-protein kinase TBK1 [K05410; EC 2.7.11.10]
  PRKCD (100230711): novel protein kinase C delta type [K06068; EC 2.7.11.13]
  PDPK1 (100227045): 3-phosphoinositide-dependent protein kinase 1 isoform X6 [K06276; EC 2.7.11.1]
  LAMP2 (100218047): lysosome-associated membrane glycoprotein 2 isoform X1 [K06528]
  LAMP1 (100219894): lysosome-associated membrane glycoprotein 1 [K06528]
  IRS2 (100220894): insulin receptor substrate 2 [K07187]
  IRS4 (100223674): insulin receptor substrate 2 [K07187]
  PRKAA1 (100217569): 5'-AMP-activated protein kinase catalytic subunit alpha-1 [K07198; EC 2.7.11.31]
  PRKAA2 (100224153): 5'-AMP-activated protein kinase catalytic subunit alpha-2 [K07198; EC 2.7.11.31]
  116806958: LOW QUALITY PROTEIN: 5'-AMP-activated protein kinase catalytic subunit alpha-1-like [K07198; EC 2.7.11.31]
  MTOR (100219695): serine/threonine-protein kinase mTOR isoform X2 [K07203; EC 2.7.11.1]
  RPTOR (100225993): regulatory-associated protein of mTOR isoform X1 [K07204]
  TSC1 (100228268): hamartin isoform X1 [K07206]
  TSC2 (100222231): tuberin isoform X1 [K07207]
  RHEB (100190126): GTP-binding protein Rheb [K07208]
  STK11 (100222363): serine/threonine-protein kinase 11 [K07298; EC 2.7.11.1]
  CAMKK2 (100229492): calcium/calmodulin-dependent protein kinase kinase 2 [K07359; EC 2.7.11.17]
  KRAS (100227892): GTPase KRas [K07827]
  NRAS (100222058): GTPase NRas [K07828]
  RRAS2 (100225793): ras-related protein R-Ras2 [K07830]
  MRAS (100225544): ras-related protein M-Ras isoform X1 [K07831]
  RAB1A (100190680): ras-related protein Rab-1A [K07874]
  RAB7A (100231734): ras-related protein Rab-7a [K07897; EC 3.6.5.2]
  RAB7B (100231361): ras-related protein Rab-7b isoform X2 [K07898]
  RAB8A (100218529): ras-related protein Rab-8A [K07901]
  RAB33B (100230535): ras-related protein Rab-33B [K07920]
  RAB39B (100221662): ras-related protein Rab-39B [K07925]
  RAB42 (115498262): ras-related protein Rab-42 [K07925]
  MLST8 (100230438): target of rapamycin complex subunit LST8 [K08266]
  HIF1A (100226791): hypoxia-inducible factor 1-alpha [K08268]
  ULK2 (100218452): serine/threonine-protein kinase ULK2 [K08269; EC 2.7.11.1]
  DDIT4 (100223585): DNA-damage-inducible transcript 4 [K08270]
  ATG13 (100225765): autophagy-related protein 13 isoform X8 [K08331]
  PIK3R4 (100221598): phosphoinositide 3-kinase regulatory subunit 4 isoform X1 [K08333; EC 2.7.11.1]
  BECN1 (100218814): beclin-1 [K08334]
  ATG12 (100189942): ubiquitin-like protein ATG12 [K08336]
  ATG7 (100229797): ubiquitin-like modifier-activating enzyme ATG7 isoform X1 [K08337]
  ATG5 (100227318): autophagy protein 5 isoform X1 [K08339]
  GABARAPL2 (100190406): gamma-aminobutyric acid receptor-associated protein-like 2 [K08341]
  GABARAPL1 (100228739): gamma-aminobutyric acid receptor-associated protein-like 1 [K08341]
  ATG4A (100219757): cysteine protease ATG4A [K08342; EC 3.4.22.-]
  ATG4B (100226275): cysteine protease ATG4B [K08342; EC 3.4.22.-]
  ATG4C (100227959): cysteine protease ATG4C [K08342; EC 3.4.22.-]
  ATG4D (115491854): cysteine protease ATG4D isoform X1 [K08342; EC 3.4.22.-]
  ATG3 (100218879): ubiquitin-like-conjugating enzyme ATG3 [K08343]
  STX7 (100227604): syntaxin-7 isoform X1 [K08488]
  STX17 (100223398): syntaxin-17 [K08491]
  SNAP29 (100231490): synaptosomal-associated protein 29 [K08509]
  VAMP8 (115498216): vesicle-associated membrane protein 8 [K08512]
  YKT6 (100225150): synaptobrevin homolog YKT6 [K08516]
  UBB (100227218): polyubiquitin-C [K08770]
  UBC (100228572): polyubiquitin-B isoform X2 [K08770]
  DAPK2 (100223134): death-associated protein kinase [K08803; EC 2.7.11.1]
  DAPK1 (100231489): death-associated protein kinase [K08803; EC 2.7.11.1]
  DAPK3 (101232831): death-associated protein kinase [K08803; EC 2.7.11.1]
  115498461: death-associated protein kinase [K08803; EC 2.7.11.1]
  ERN2 (100224514): serine/threonine-protein kinase/endoribonuclease IRE2 isoform X1 [K08852; EC 2.7.11.1, 3.1.26.-]
  ERN1 (100226753): serine/threonine-protein kinase/endoribonuclease IRE1 isoform X1 [K08852; EC 2.7.11.1, 3.1.26.-]
  EIF2AK3 (100223479): eukaryotic translation initiation factor 2-alpha kinase 3 [K08860; EC 2.7.11.1]
  MAP1LC3B (100190519): microtubule-associated proteins 1A/1B light chain 3B [K10435]
  MAP1LC3A (100190629): microtubule-associated proteins 1A/1B light chain 3A [K10435]
  MAP1LC3C (100228868): microtubule-associated proteins 1A/1B light chain 3C [K10435]
  116806597: microtubule-associated proteins 1A/1B light chain 3A [K10435]
  BIRC6 (100225419): baculoviral IAP repeat-containing protein 6 isoform X1 [K10586; EC 2.3.2.23]
  HMGB1 (100230146): high mobility group protein B1 [K10802]
  SH3GLB1 (100227417): endophilin-B1 isoform X4 [K11248]
  TANK (100231307): TRAF family member-associated NF-kappa-B activator [K12650]
  SQSTM1 (100222311): sequestosome-1 isoform X1 [K14381]
  BNIP3 (100220236): BCL2/adenovirus E1B 19 kDa protein-interacting protein 3 [K15464]
  105759242: BCL2/adenovirus E1B 19 kDa protein-interacting protein 3 isoform X1 [K15464]
  IRS1 (105759506): insulin receptor substrate 1 [K16172]
  100221727: Ras-related GTP-binding protein A/B [K16185]
  RRAGD (100220583): Ras-related GTP-binding protein C/D [K16186]
  RRAGC (100224722): Ras-related GTP-binding protein C/D [K16186]
  EIF2AK4 (100232582): eIF-2-alpha kinase GCN2 isoform X1 [K16196; EC 2.7.11.1]
  RB1CC1 (100223061): RB1-inducible coiled-coil protein 1 isoform X1 [K17589]
  ZFYVE1 (100226854): zinc finger FYVE domain-containing protein 1 isoform X2 [K17603]
  IGBP1 (100227494): immunoglobulin-binding protein 1 isoform X1 [K17606]
  ATG10 (101233457): ubiquitin-like-conjugating enzyme ATG10 isoform X1 [K17888]
  ATG14 (100225844): beclin 1-associated autophagy-related key regulator [K17889]
  ATG16L1 (100221507): autophagy-related protein 16-1 isoform X1 [K17890]
  ATG2B (100224859): autophagy-related protein 2 homolog B isoform X1 [K17906]
  ATG9A (100224631): autophagy-related protein 9A [K17907]
  ATG9B (115493590): autophagy-related protein 9B isoform X1 [K17907]
  WIPI2 (100225065): WD repeat domain phosphoinositide-interacting protein 2 isoform X1 [K17908]
  WIPI1 (100230726): WD repeat domain phosphoinositide-interacting protein 1 [K17908]
  AMBRA1 (100219120): activating molecule in BECN1-regulated autophagy protein 1 isoform X1 [K17985]
  NBR1 (100218860): next to BRCA1 gene 1 protein isoform X1 [K17987]
  PRKCQ (100232581): novel protein kinase C theta type [K18052; EC 2.7.11.13]
  MTMR3 (100220519): myotubularin-related protein 3 isoform X3 [K18082; EC 3.1.3.48, 3.1.3.64, 3.1.3.95]
  MTMR4 (116809104): myotubularin-related protein 4 isoform X1 [K18082; EC 3.1.3.48, 3.1.3.64, 3.1.3.95]
  MTMR14 (100224025): myotubularin-related protein 14 isoform X1 [K18086; EC 3.1.3.64, 3.1.3.95]
  RUBCN (100224007): run domain Beclin-1-interacting and cysteine-rich domain-containing protein isoform X4 [K19330]
  ATG101 (100190358): autophagy-related protein 101 [K19730]
  OPTN (100219034): optineurin isoform X1 [K19946]
  VPS11 (100228197): vacuolar protein sorting-associated protein 11 homolog isoform X1 [K20179]
  VPS16 (100222315): vacuolar protein sorting-associated protein 16 homolog [K20180]
  VPS18 (100220984): vacuolar protein sorting-associated protein 18 homolog isoform X1 [K20181]
  VPS33A (100220818): vacuolar protein sorting-associated protein 33A [K20182]
  VPS39 (100228716): vam6/Vps39-like protein isoform X1 [K20183]
  VPS41 (100231548): vacuolar protein sorting-associated protein 41 homolog isoform X2 [K20184]
  100231559: DEP domain-containing mTOR-interacting protein isoform X1 [K20402]
  DEPTOR (100232664): DEP domain-containing mTOR-interacting protein isoform X1 [K20402]
  SUPT20H (100229123): transcription factor SPT20 homolog [K21245]
  NRBF2 (100228878): nuclear receptor-binding factor 2 [K21246]
  TP53INP2 (115497916): tumor protein p53-inducible nuclear protein 2 [K21247]
  VMP1 (100231922): vacuole membrane protein 1 [K21248]
  UVRAG (100226867): UV radiation resistance-associated gene protein isoform X1 [K21249]
  TAX1BP1 (100219738): tax1-binding protein 1 isoform X1 [K21347]
  ULK1 (100226619): serine/threonine-protein kinase ULK1 isoform X1 [K21357; EC 2.7.11.1]
  WDFY3 (100230240): WD repeat and FYVE domain-containing protein 3 isoform X1 [K22262]
  WDR45B (100223620): WD repeat domain phosphoinositide-interacting protein 3 isoform X1 [K22991]
  PLEKHM1 (100222386): pleckstrin homology domain-containing family M member 1 isoform X1 [K23282]
  C9orf72 (100226525): guanine nucleotide exchange C9orf72 homolog [K23609]
  WDR41 (100225455): WD repeat-containing protein 41 isoform X1 [K23610]
  SMCR8 (100225140): guanine nucleotide exchange protein SMCR8 [K23611]
  EPG5 (100217916): ectopic P granules protein 5 homolog isoform X1 [K23883]
  GORASP2 (100220731): Golgi reassembly-stacking protein [K26797]
  GORASP1 (100230010): Golgi reassembly-stacking protein [K26797]
